Metabolic network rhea_CHLAA of Chloroflexus aurantiacus (strain ATCC 29366 / DSM 635 / J-10-fl): one group of reactions.

- glutamyl-tRNA reductase: tRNA(Glu) + NADP(+) + (S)-4-amino-5-oxopentanoate <=> NADPH + L-Glutamyl-tRNA(Glu) [generic compartment 1]. Genes: Caur_2593
- acetaldehyde dehydrogenase (acetylating): acetyl-CoA + NADH + H(+) <=> CoA + NAD(+) + acetaldehyde [generic compartment 1]. Genes: Caur_1350
- glutamate-5-semialdehyde dehydrogenase: L-glutamate 5-semialdehyde + NADP(+) + phosphate <=> L-glutamyl 5-phosphate + NADPH + H(+) [generic compartment 1]. Genes: Caur_1616

Group: Oxidoreductases: acting on the aldehyde or oxo group of donors (EC 1.2)
